A KEGG organism pathway
Organism: Mya arenaria (softshell) (Eukaryotes > Animals > other Protostomes > Mollusks)
Derived from the reference map by orthology, which does not show that the pathway is active here.
Only part of this genome's gene assignments is listed here.

Reaction sequence 1 (genes listed for only part of it):
1) D-Glucose 1-phosphate => UDP-glucose. UTP + D-Glucose 1-phosphate <=> Diphosphate + UDP-glucose (R00289, EC 2.7.7.9). Catalysed by UTP--glucose-1-phosphate uridylyltransferase: 128207281.
2) UDP-glucose => Amylose. UDP-glucose + Amylose <=> UDP + Amylose (R00292, EC 2.4.1.11, 2.4.1.242). Catalysed by glycogenin: 128220655.
3) From the substrate of step 1: D-Glucose 1-phosphate => ADP-glucose. Reaction R00948.
4) ADP-glucose => Amylose. Reaction R02421.
5) Amylose <=> Starch (R02110, EC 2.4.1.18). Catalysed by 1,4-alpha-glucan branching enzyme: 128231402.

Reaction sequence 2:
1) Starch => D-Glucose 1-phosphate. Starch + Orthophosphate <=> Amylose + D-Glucose 1-phosphate (R02111, EC 2.4.1.1). Catalysed by glycogen phosphorylase: 128237918; glycogen debranching enzyme: 128213539.
2) D-Glucose 1-phosphate <=> D-Glucose 6-phosphate (R08639, EC 5.4.2.2). Catalysed by phosphoglucomutase: 128214757.

Further reactions:
* D-Glucose => D-Glucose 6-phosphate. ATP + D-Glucose <=> ADP + D-Glucose 6-phosphate (R00299, EC 2.7.1.1). Catalysed by hexokinase: 128211358, 128236982, 128238654.
* alpha,alpha-Trehalose => D-Glucose. alpha,alpha-Trehalose + H2O <=> 2 D-Glucose (R00010, EC 3.2.1.28). Catalysed by alpha,alpha-trehalase: 128219581.
* D-Glucose 6-phosphate <=> D-Fructose 6-phosphate (R00771, EC 5.3.1.9). Catalysed by glucose-6-phosphate isomerase: 128243229.
* Cellobiose => D-Glucose. Cellobiose + H2O <=> 2 D-Glucose (R00306, EC 3.2.1.21). Catalysed by beta-glucosidase: 128239425.
* Cellulose => Cellodextrin. Cellulose + H2O <=> Cellulose + Cellodextrin (R11307, EC 3.2.1.4). Catalysed by endoglucanase: 128202767.
* Cellodextrin => Cellobiose + D-Glucose. Cellodextrin + (n-2) H2O <=> (n-2) D-Glucose + Cellobiose (R02887, EC 3.2.1.21). Catalysed by beta-glucosidase: 128239425.
* Cellodextrin <=> Cellobiose (R11308, EC 3.2.1.4). Catalysed by endoglucanase: 128202767.
* Starch => D-Glucose. Starch + H2O <=> D-Glucose + Starch (R01790, EC 3.2.1.3). Catalysed by maltase-glucoamylase: 128212774.
* Maltose => D-Glucose. Maltose + H2O <=> 2 D-Glucose (R00028, EC 3.2.1.20). Catalysed by alpha-glucosidase: 128209279, 128227546; maltase-glucoamylase: 128212774; lysosomal alpha-glucosidase: 128211929.
* Dextrin => D-Glucose. Dextrin + H2O <=> D-Glucose + Dextrin (R01791, EC 3.2.1.3). Catalysed by maltase-glucoamylase: 128212774.
* Sucrose => D-Glucose + D-Fructose. Sucrose + H2O <=> D-Fructose + D-Glucose (R00801, EC 3.2.1.20). Catalysed by alpha-glucosidase: 128209279, 128227546; maltase-glucoamylase: 128212774; lysosomal alpha-glucosidase: 128211929.
* D-Fructose => D-Fructose 6-phosphate. ATP + D-Fructose <=> ADP + D-Fructose 6-phosphate (R00760, EC 2.7.1.1). Catalysed by hexokinase: 128211358, 128236982, 128238654.
* beta-D-Glucoside => D-Glucose. beta-D-Glucoside + H2O <=> D-Glucose + ROH (R03527, EC 3.2.1.21). Catalysed by beta-glucosidase: 128239425.

Other genes on the map:
* 128227938: phosphoglucomutase / phosphopentomutase [K15779; EC 5.4.2.2, 5.4.2.7]

The pathway described above: Starch and sucrose metabolism - Mya arenaria (softshell)
KEGG pathway maea00500
Class: Metabolism > Carbohydrate metabolism

Modules complete in this genome:
* Glycogen degradation, glycogen => glucose-6P (M00855)
* Glycogen biosynthesis, glucose-1P => glycogen/starch (M00854)
